Organism: Mus musculus (translated from human by orthology)
Evidence: text mining, prediction, high-throughput screens or automatic expansion of pathway diagrams; not curated as such by hand

Text-mined or predicted regulation:
- Hbp1 induces transcription of [this gene product] [ExTRI; PMID 21864037]
- Hif1a (Hypoxia-inducible factor 1-alpha) regulates transcription of [this gene product] [PAZAR, DoRothEA confidence D; PMID 21447827]
- Peg3 (Paternally-expressed gene 3 protein) induces transcription of [this gene product] [ExTRI; PMID 23798385]
- Transcription factors without a cited paper, each regulates transcription of [this gene product]: Cebpa, E2f4 [PAZAR, DoRothEA confidence D]; Fos [HOCOMOCO, PAZAR, DoRothEA confidence C]

Target: Map1lc3a
Identifier: Q91VR7
Protein name: Microtubule-associated protein 1 light chain 3 alpha